A KEGG organism pathway
Organism: Shewanella loihica (Prokaryotes > Bacteria > other Gammaproteobacteria > Shewanella)
Derived from the reference map by orthology, which does not show that the pathway is active here.

Interactions and regulation (reference wiring, genes placed by orthology)
* Shew_1865 [ptsI] activates Shew_1866 [ptsH] by phosphorylation.
* Shew_1866 [ptsH] activates the complex of Shew_1864 [crr] + Shew_2641 [ptsG] and Shew_1864 [crr] by phosphorylation.
* The complex of Shew_1864 [crr] + Shew_2641 [ptsG] is linked to D-Glucose 6-phosphate (relation type not given).
* Shew_1864 [crr] is linked to Maltose 6'-phosphate/D-Glucose 6-phosphate (relation type not given).
* Shew_1864 [crr] is linked to Arbutin 6-phosphate/Salicin 6-phosphate/6-Phospho-beta-D-glucosyl-(1,4)-D-glucose (relation type not given).
* Shew_1864 [crr] is linked to N-Acetylmuramic acid 6-phosphate (relation type not given).
* Shew_1864 [crr] is linked to alpha,alpha'-Trehalose 6-phosphate (relation type not given).
* D-Glucose is linked to the complex of Shew_1864 [crr] + Shew_2641 [ptsG] (relation type not given).
* Maltose/D-Glucose is linked to Shew_1864 [crr] (relation type not given).
* Shew_1039 [ptsP] activates Shew_3315 [ptsO] by phosphorylation.
* Shew_3315 [ptsO] activates Shew_3313 [ptsN] by phosphorylation.
* Arbutin/Salicin/Cellobiose is linked to Shew_1864 [crr] (relation type not given).
* Nitrogen is linked to Shew_3313 [ptsN] (relation type not given).
* alpha,alpha-Trehalose is linked to Shew_1864 [crr] (relation type not given).
* N-Acetylmuramate is linked to Shew_1864 [crr] (relation type not given).

Genes
* Shew_1865: phosphoenolpyruvate--protein phosphotransferase [K08483; EC 2.7.3.9]
* Shew_1866: Phosphotransferase system, phosphocarrier protein HPr [K02784]
* Shew_1864: PTS system, glucose subfamily, IIA subunit [K02777; EC 2.7.1.-]
* Shew_2641: PTS system, glucose-like IIB subunint [K02779; EC 2.7.1.199]
* Shew_1039: PTSINtr with GAF domain, PtsP [K08484; EC 2.7.3.9]
* Shew_3315: Phosphotransferase system, phosphocarrier protein HPr [K08485]
* Shew_3313: PTS IIA-like nitrogen-regulatory protein PtsN [K02806; EC 2.7.1.-]

This pathway is Phosphotransferase system (PTS) - Shewanella loihica.
KEGG pathway slo02060
Class: Environmental Information Processing > Membrane transport

The phosphoenolpyruvate (PEP)-dependent phosphotransferase system (PTS) is a major mechanism used by bacteria for uptake of carbohydrates, particularly hexoses, hexitols, and disaccharides, where the source of energy is from PEP. The PTS consists of two general components, enzyme I (EI) and histidine phosphocarrier protein (HPr), and of membrane-bound sugar specific permeases (enzymes II). Each enzyme II (EII) complex consists of one or two hydrophobic integral membrane domains (domains C and D) and two hydrophilic domains (domains A and B). EII complexes may exist as distinct proteins or as a single multidomain protein. The PTS catalyzes the uptake of carbohydrates and their conversion into their respective phosphoesters during transport. There are four successive phosphoryl transfers in the PTS. Initial autophosphorylation of EI, using PEP as a substrate, is followed by transfer of the phosphoryl group from EI to HPr. EIIA catalyzes the self-phosphoryl transfer from HPr after which the phosphoryl group is transferred to histidine or cysteine residues of EIIB. The sugar is transported through the membrane-bound EIIC and is phosphorylated by the appropriate sugar-specific EIIB.
